AGORA2 Actinomyces cardiffensis F0333, a genome-scale metabolic model of Actinomyces cardiffensis F0333: subsystems with one or two reactions

Beta-alanine metabolism
1. Aminobutyraldehyde Dehydrogenase (ABUTD), EC 1.2.1.-, 1.2.1.19, 1.2.1.3
   4-Aminobutanal + H2O + NAD+ => 4-Aminobutanoate + 2 H+ + NADH  (cytosol)
   Genes: g.32379.CDS.762
2. Aspartate 1-Decarboxylase (ASP1DC), EC 4.1.1.11, 4.1.1.15
   L-aspartate + H+ => beta-alanine + CO2  (cytosol)
   Genes: 888050.3.579.peg

Glutathione metabolism
1. Alanyl Aminopeptidase (Cys-Gly) (AMPTASECG), EC 3.4.11.1, 3.4.11.2, 3.4.11.23, 3.4.13.-, 3.4.13.18
   L-cysteinylglycine + H2O => L-cysteine + Glycine  (cytosol)
   Genes: (g.32379.CDS.993 or g.32379.CDS.684) or g.32379.CDS.1110 or (g.32379.CDS.1604 or g.32379.CDS.969)
2. Gamma-glutamyltransferase (GGTA), EC 2.3.2.2
   L-cysteinylglycine + L-glutamate => Reduced glutathione + H2O  (cytosol)

Biotin metabolism
1. biotin-carboxyl-carrier-protein:carbon-dioxide ligase (ADP-forming) (BTNCLi)
   Holocarboxylase (biotin covalent bound to Lys residue of apoC) + ATP + Bicarbonate => ADP + Carboxybiotin-carboxyl-carrier protein + H+ + phosphate  (cytosol)
   Genes: unknown gene and g.32379.CDS.1586 and unknown gene and g.32379.CDS.1586

Heme synthesis
1. Coproporphyrinogen Oxidase (O2 Required) (CPPPGO), EC 1.3.3.3
   Coproporphyrinogen III + 2 H+ + O2 => 2 CO2 + 2 H2O + Protoporphyrinogen IX  (cytosol)
   Genes: g.32379.CDS.1743
2. Ferrochelatase, Cytosol (FCLTc)
   Fe2+ + Protoporphyrin => 2 H+ + Protoheme  (cytosol)
   Genes: g.32379.CDS.1286

Fatty acid oxidation
1. crotonobetainyl-CoA: carnitine CoA transferase (CRNCBCT), EC 2.8.3.21
   L-Carnitine + crotonobetainyl-CoA <=> L-Carnitinyl-CoA + crotonobetaine  (cytosol)
   Genes: g.32379.CDS.953

Drug metabolism
1. Cytidine Deaminase (Gemcitabine) (DFDCYTDD)
   Gemcitabine + H2O + H+ => 2,2-Difluorodeoxyuridine + Ammonium  (cytosol)
   Genes: 888050.3.415.peg

Cholesterol metabolism
1. Dimethylallyltranstransferase (DMATT), EC 2.5.1.1
   Dimethylallyl diphosphate + Isopentenyl diphosphate => Geranyl diphosphate + Diphosphate  (cytosol)
   Genes: unknown genes and (g.32379.CDS.1678 or g.32379.CDS.1102) and unknown gene
2. Geranyltranstransferase (GRTT), EC 2.5.1.10
   Geranyl diphosphate + Isopentenyl diphosphate => Farnesyl diphosphate + Diphosphate  (cytosol)
   Genes: unknown genes and (g.32379.CDS.1102 or g.32379.CDS.1678) and unknown gene

Nucleotide sugar metabolism
1. Glucose-1-Phosphate Thymidylyltransferase (G1PTT), EC 2.7.7.24
   dTTP + D-Glucose 1-phosphate + H+ => dTDP-glucose(2-) + Diphosphate  (cytosol)
   Genes: g.32379.CDS.835
2. DTDPglucose 4, 6-Dehydratase (TDPGDH), EC 4.2.1.46
   dTDP-glucose(2-) => dTDP-4-dehydro-6-deoxy-alpha-D-glucose(2-) + H2O  (cytosol)
   Genes: g.32379.CDS.530

Ascorbate and aldarate metabolism
1. galactarate dehydratase (GALCTD), EC 4.2.1.42
   D-Galactarate => 5-Dehydro-4-deoxy-D-glucarate + H2O  (cytosol)
   Genes: g.32379.CDS.530

tRNA Charging
1. Glutamyl-tRNA synthetase (GLUTRS), EC 6.1.1.17
   ATP + L-glutamate + tRNA (Glu) => AMP + L-Glutamyl-tRNA(Glu) + Diphosphate  (cytosol)
   Genes: g.32379.CDS.1665

Tetrahydrobiopterin metabolism
1. GTP Cyclohydrolase I (GTPCI), EC 3.5.4.16
   GTP + H2O => 7,8-dihydroneopterin 3-triphosphate(4-) + Formate + H+  (cytosol)
   Genes: 888050.3.1168_1.peg

Miscellaneous
1. Carboxylic Acid Dissociation (H2CO3D), EC 4.2.1.1
   CO2 + H2O <=> H+ + Bicarbonate  (cytosol)

Squalene and cholesterol synthesis
1. Isopentenyl-Diphosphate D-Isomerase (IPDDI), EC 5.3.3.2
   Isopentenyl diphosphate <=> Dimethylallyl diphosphate  (cytosol)
   Genes: g.32379.CDS.477
2. Mevalonate Kinase (ATP) Cytosol (MEVK1c)
   ATP + (R)-mevalonate => (R)-5-phosphonatomevalonate(3-) + ADP + H+  (cytosol)
   Genes: g.32379.CDS.176

Lipopolysaccharide biosynthesis
1. 3-deoxy-manno-octulosonate cytidylyltransferase (KDOCT2), EC 2.7.7.38
   CTP + 3-Deoxy-D-manno-2-octulosonate => CMP-3-deoxy-D-manno-octulosonate + Diphosphate  (cytosol)
   Genes: g.32379.CDS.1180
2. dTDP-4-dehydrorhamnose reductase, reversible (TDPDRRr), EC 1.1.1.133
   dTDP-4-dehydro-6-deoxy-L-mannose(2-) + H+ + NADPH <=> dTDP-L-rhamnose + NADP+  (cytosol)
   Genes: g.32379.CDS.461 or g.32379.CDS.461

Benzoate degradation
1. 3-oxoadipate enol-lactone hydrolase (OXOAEL), EC 3.1.1.24
   5-Oxo-4,5-dihydrofuran-2-acetate + H2O => 3-Oxoadipate + H+  (cytosol)
   Genes: g.32379.CDS.1873

Glyoxylate and dicarboxylate metabolism
1. Phosphoglycolate Phosphatase (PGLYCP), EC 3.1.3.18
   2-phosphonatoglycolate(3-) + H2O => glycolate + phosphate  (cytosol)
   Genes: g.32379.CDS.1617

Oxidative phosphorylation
1. Inorganic Diphosphatase (PPA), EC 3.6.1.1
   H2O + Diphosphate => H+ + 2 phosphate  (cytosol)
   Genes: g.32379.CDS.1701

Plant polysaccharide degradation
1. raffinose hydrolyzing enzyme (RAFH), EC 3.2.1.26
   H2O + Raffinose => D-Fructose + Melibiose  (cytosol)
   Genes: g.32379.CDS.1173

Lipoate metabolism
1. RE1944 (RE1944C), EC 2.3.1.65
   ATP + Lipoate <=> lipoyl-AMP(1-) + Diphosphate  (cytosol)
   Genes: g.32379.CDS.1826

ROS detoxification
1. Superoxide Dismutase (SPODM), EC 1.15.1.1
   2 H+ + 2 superoxide => Hydrogen peroxide + O2  (cytosol)
   Genes: g.32379.CDS.1653
2. hydrogen peroxide reductase (thioredoxin) (THIORDXi), EC 1.11.1.7
   Hydrogen peroxide + Reduced thioredoxin => 2 H2O + Oxidized thioredoxin  (cytosol)
   Genes: g.32379.CDS.394

Others
1. Peptide-methionine thioredoxin-disulfide S-oxidoreductase (TRDOXOX)
   H2O + Peptide-L-methionine + Oxidized thioredoxin <=> Peptide-L-methionine (R)-S-oxide + Reduced thioredoxin  (cytosol)
   Genes: g.32379.CDS.16

Sulfur metabolism
1. Thioredoxin reductase (EC 1.8.1.9) (TRDRr)
   H+ + NADPH + Oxidized thioredoxin <=> NADP+ + Reduced thioredoxin  (cytosol)
   Genes: g.32379.CDS.951
2. Thiosulfate thiol sulfurtransferase (TSULST)
   2 Reduced glutathione + thiosulfate(2-) <=> Oxidized glutathione + Hydrogen sulfide + Sulfite  (cytosol)
   Genes: g.32379.CDS.1066

Unassigned
1. Isocitrate:NADP+ Oxidoreductase (Decarboxylating) Ec:1.1.1.42 (r0422)
   Isocitrate + NADP+ <=> oxalatosuccinate(3-) + H+ + NADPH  (cytosol)
   Genes: g.32379.CDS.968
2. Oxalosuccinate:NADP+ Oxidoreductase (Decarboxylating) Ec:1.1.1.42 (r0082)
   oxalatosuccinate(3-) + H+ => 2-Oxoglutarate + CO2  (cytosol)
   Genes: g.32379.CDS.968

CoA catabolism
1. ATP:Pantothenate 4-Phosphotransferase (r0679), EC 2.7.1.33
   N-[(R)-pantothenoyl]-L-cysteinate + ATP <=> N-((R)-4-Phosphopantothenoyl)-L-cysteine + ADP + H+  (cytosol)
   Genes: g.32379.CDS.162 or g.32379.CDS.99